Organism: Brassica oleracea
Source: MapMan bin assignment (PLAZA 5.0)

Genes assigned to this bin (1):
- BolC5t31587H

MapMan bin: Nucleotide metabolism > pyrimidines > de novo biosynthesis > carbamoyl phosphate synthetase heterodimer > large subunit
Identifier: 6.2.1.1.1
Parent bin: Nucleotide metabolism > pyrimidines > de novo biosynthesis > carbamoyl phosphate synthetase heterodimer
